RNA processing > organelle machinery > post-transcriptional gene expression regulation > plastidial transcript stability factor (HCF107)
Solanum lycopersicum, MapMan bin assignment (PLAZA 5.0)

Identifier: 16.11.5.5
Parent bin: RNA processing > organelle machinery > post-transcriptional gene expression regulation

Genes assigned to this bin (1):
- LOC101251873 (protein high chlorophyll fluorescent 107)
